Pathway: Nicotinate and nicotinamide metabolism - Syntrophothermus lipocalidus
KEGG pathway slp00760
Organism: Syntrophothermus lipocalidus (Prokaryotes > Bacteria > Clostridia > Syntrophothermus)
Derived from the reference map by orthology, which does not show that the pathway is active here.
Class: Metabolism > Metabolism of cofactors and vitamins

NAD biosynthesis, aspartate => quinolinate => NAD (module M00115, complete in this genome):
1) L-Aspartate => Iminoaspartate. L-Aspartate + Oxygen <=> Iminoaspartate + Hydrogen peroxide (R00481, EC 1.4.3.16). Catalysed by L-aspartate oxidase: Slip_0140.
2) Iminoaspartate => Quinolinate. Quinolinate + 2 H2O + Orthophosphate <=> Iminoaspartate + Glycerone phosphate (R04292, EC 2.5.1.72). Catalysed by quinolinate synthase: Slip_0139, Slip_0310.
3) Quinolinate => Nicotinate D-ribonucleotide. Nicotinate D-ribonucleotide + Diphosphate + CO2 <=> Quinolinate + 5-Phospho-alpha-D-ribose 1-diphosphate (R03348, EC 2.4.2.19). Catalysed by nicotinate-nucleotide pyrophosphorylase (carboxylating): Slip_0141.
4) Nicotinate D-ribonucleotide <=> Deamino-NAD+. ATP + Nicotinate D-ribonucleotide <=> Diphosphate + Deamino-NAD+ (R03005, EC 2.7.7.18). Catalysed by nicotinate-nucleotide adenylyltransferase: Slip_1681.
5) Deamino-NAD+ => NAD+. ATP + Deamino-NAD+ + Ammonia <=> AMP + Diphosphate + NAD+ (R00189, EC 6.3.1.5). Catalysed by NAD+ synthase: Slip_0738. Alternatively: ATP + Deamino-NAD+ + L-Glutamine + H2O <=> AMP + Diphosphate + NAD+ + L-Glutamate (R00257, EC 6.3.5.1). Catalysed by NAD+ synthase (glutamine-hydrolysing): Slip_1570.

Further reactions:
Nicotinate D-ribonucleotide => Nicotinate D-ribonucleoside. Nicotinate D-ribonucleotide + H2O <=> Nicotinate D-ribonucleoside + Orthophosphate (R03346, EC 3.1.3.5). Catalysed by 5'/3'-nucleotidase: Slip_1208.
Deamino-NAD+ => Nicotinate D-ribonucleotide. Deamino-NAD+ + H2O <=> AMP + Nicotinate D-ribonucleotide (R03004, EC 3.6.1.9). Catalysed by nucleoside triphosphate diphosphatase: Slip_0111.
NAD+ => Nicotinamide D-ribonucleotide. NAD+ + H2O <=> AMP + Nicotinamide D-ribonucleotide (R00103, EC 3.6.1.9). Catalysed by nucleoside triphosphate diphosphatase: Slip_0111.
Nicotinamide D-ribonucleotide <=> NAD+. ATP + Nicotinamide D-ribonucleotide <=> Diphosphate + NAD+ (R00137, EC 2.7.7.18). Catalysed by nicotinate-nucleotide adenylyltransferase: Slip_1681.
NAD+ => NADP+. ATP + NAD+ <=> ADP + NADP+ (R00104, EC 2.7.1.23). Catalysed by NAD+ kinase: Slip_0436, Slip_2078.
NAD+ => Nicotinamide. NAD+ + Histone N6-acetyl-L-lysine + H2O <=> Nicotinamide + Histone-L-lysine + O-Acetyl-ADP-ribose + H+ (R10633, EC 2.3.1.286). Catalysed by NAD-dependent protein deacetylase/lipoamidase: Slip_0497.
NAD+ => Nicotinamide. NAD+ + Protein N6-acetyl-L-lysine + H2O <=> Nicotinamide + Protein lysine + O-Acetyl-ADP-ribose + H+ (R10634, EC 2.3.1.286). Catalysed by NAD-dependent protein deacetylase/lipoamidase: Slip_0497.
Nicotinamide D-ribonucleotide => Nicotinamide-beta-riboside. Nicotinamide D-ribonucleotide + H2O <=> Nicotinamide-beta-riboside + Orthophosphate (R02323, EC 3.1.3.5). Catalysed by 5'/3'-nucleotidase: Slip_1208.

Compounds on the reference map, across all species:
NAD+; NADP+; Pyruvate; L-Aspartate; Glycerone phosphate; Fumarate; Nicotinamide; Propanoate; Succinate semialdehyde; Nicotinate; 4-Aminobutanoate; Nicotinamide D-ribonucleotide; Deamino-NAD+; 2,3-Dimethylmaleate; N-Methylnicotinate; 6-Hydroxynicotinate; (S)-6-Hydroxynicotine; 2,5-Dihydroxypyridine; Nicotinate D-ribonucleotide; 6-Hydroxypseudooxynicotine; Maleic acid; Maleamate; Methylitaconate; 1-Methylnicotinamide; 2-Methyleneglutarate; (R)-6-Hydroxynicotine; 2,6-Dihydroxypyridine; Nicotinamide-beta-riboside; 2,3,6-Trihydroxypyridine; (2R,3S)-2,3-Dimethylmalate; Quinolinate; 6-Oxo-1,4,5,6-tetrahydronicotinate; Nicotinurate; Iminoaspartate; Nicotinate D-ribonucleoside; N1-Methyl-2-pyridone-5-carboxamide; N1-Methyl-4-pyridone-5-carboxamide; 1-Methylpyrrolinium; 2,6-Dihydroxynicotinate; 2,6-Dihydroxypseudooxynicotine; 4-Methylaminobutyrate; (R,S)-Nicotine; 2,6-Dihydroxy-N-methylmyosmine; Blue pigment; 2-Formylglutarate; (S)-2-(Hydroxymethyl)glutarate; N-Formylmaleamic acid; 6-Hydroxy-3-succinoylpyridine; 3,3'-Bipyridine-2,2',5,5',6,6'-hexol

Modules complete in this genome:
NAD biosynthesis, aspartate => quinolinate => NAD (M00115)
